# One carbon pool by folate - Corynebacterium anserum
KEGG pathway cans00670
Organism: Corynebacterium anserum (Prokaryotes > Bacteria > Actinomycetota > Corynebacterium)
Projected from a reference pathway through KEGG orthologs, so not all of it need apply to this organism.
Class: Metabolism > Metabolism of cofactors and vitamins

[C1-unit interconversion, prokaryotes (module M00140, complete in this genome)]
1) Tetrahydrofolate <=> 5,10-Methylenetetrahydrofolate. 5,10-Methylenetetrahydrofolate + Glycine + H2O <=> Tetrahydrofolate + L-Serine (R00945, EC 2.1.2.1). Catalysed by glycine hydroxymethyltransferase: GP473_06480.
2) 5,10-Methylenetetrahydrofolate <=> 5,10-Methenyltetrahydrofolate. 5,10-Methylenetetrahydrofolate + NADP+ <=> 5,10-Methenyltetrahydrofolate + NADPH (R01220, EC 1.5.1.5). Catalysed by methylenetetrahydrofolate dehydrogenase (NADP+) / methenyltetrahydrofolate cyclohydrolase: GP473_07465.
3) 5,10-Methenyltetrahydrofolate <=> 10-Formyltetrahydrofolate. 5,10-Methenyltetrahydrofolate + H2O <=> 10-Formyltetrahydrofolate + H+ (R01655, EC 3.5.4.9). Catalysed by methylenetetrahydrofolate dehydrogenase (NADP+) / methenyltetrahydrofolate cyclohydrolase: GP473_07465.
4) 10-Formyltetrahydrofolate <=> Tetrahydrofolate. Tetrahydrofolate + Formate + ATP <=> ADP + Orthophosphate + 10-Formyltetrahydrofolate (R00943, EC 6.3.4.3). Catalysed by formate--tetrahydrofolate ligase: GP473_04050.

[Betaine biosynthesis, choline => betaine (module M00555, complete in this genome)]
1) Choline => Betaine aldehyde. Choline + Acceptor <=> Betaine aldehyde + Reduced acceptor (R01025, EC 1.1.99.1). Catalysed by choline dehydrogenase: betA (GP473_05505).
2) Betaine aldehyde => Betaine. Betaine aldehyde + NAD+ + H2O <=> Betaine + NADH + 2 H+ (R02565, EC 1.2.1.8). Catalysed by betaine-aldehyde dehydrogenase: GP473_05495. Alternatively: Betaine aldehyde + NADP+ + H2O <=> Betaine + NADPH + 2 H+ (R02566, EC 1.2.1.8). Catalysed by betaine-aldehyde dehydrogenase: GP473_05495.

[Methionine degradation (module M00035, partly present)]
1) L-Methionine => S-Adenosyl-L-methionine. Orthophosphate + Diphosphate + S-Adenosyl-L-methionine <=> ATP + L-Methionine + H2O (R00177, EC 2.5.1.6). Catalysed by S-adenosylmethionine synthetase: GP473_04630.
2) S-Adenosyl-L-methionine => S-Adenosyl-L-homocysteine. S-Adenosyl-L-methionine + DNA cytosine <=> S-Adenosyl-L-homocysteine + 5-Methylcytosine in DNA (R04858, EC 2.1.1.37). Catalysed by DNA (cytosine-5)-methyltransferase 1: dcm (GP473_00300).
3) S-Adenosyl-L-homocysteine => L-Homocysteine. S-Adenosyl-L-homocysteine + H2O <=> Adenosine + L-Homocysteine (R00192, EC 3.13.2.1). Catalysed by adenosylhomocysteinase: GP473_07165.
4) L-Serine + L-Homocysteine => L-Cystathionine. Reaction R01290. No gene is listed for this step.

[Further reactions]
* 5-Methyltetrahydrofolate <=> Tetrahydrofolate. 5-Methyltetrahydrofolate + L-Homocysteine <=> Tetrahydrofolate + L-Methionine (R00946, EC 2.1.1.13). Catalysed by 5-methyltetrahydrofolate--homocysteine methyltransferase: metH (GP473_04320).
* Tetrahydrofolate <=> 5,10-Methylenetetrahydrofolate. [Protein]-S8-aminomethyldihydrolipoyllysine + Tetrahydrofolate <=> Dihydrolipoylprotein + 5,10-Methylenetetrahydrofolate + Ammonia (R04125, EC 2.1.2.10). Catalysed by glycine cleavage system T protein (aminomethyltransferase): gcvT (GP473_00985).
* 5,10-Methylenetetrahydrofolate <=> Dihydrofolate. dUMP + 5,10-Methylenetetrahydrofolate <=> Dihydrofolate + dTMP (R02101, EC 2.1.1.45). Catalysed by thymidylate synthase: GP473_02120.
* Dihydrofolate <=> Tetrahydrofolate. Tetrahydrofolate + NAD+ <=> Dihydrofolate + NADH + H+ (R00936, EC 1.5.1.3). Catalysed by dihydrofolate reductase: GP473_02115.
* Dihydrofolate <=> Tetrahydrofolate. Tetrahydrofolate + NADP+ <=> Dihydrofolate + NADPH + H+ (R00939, EC 1.5.1.3). Catalysed by dihydrofolate reductase: GP473_02115.
* 5,10-Methylenetetrahydrofolate <=> Tetrahydrofolate. 5,10-Methylenetetrahydrofolate + dUMP + NADPH + H+ <=> Tetrahydrofolate + dTMP + NADP+ (R06613, EC 2.1.1.148). Catalysed by thymidylate synthase (FAD): GP473_05250.
* 5,10-Methylenetetrahydrofolate => 5-Methyltetrahydrofolate. 5-Methyltetrahydrofolate + NAD+ <=> 5,10-Methylenetetrahydrofolate + NADH + H+ (R07168, EC 1.5.1.54). Catalysed by methylenetetrahydrofolate reductase (NADH): metF (GP473_03380).
* 5,10-Methenyltetrahydrofolate => Folinic acid. Folinic acid <=> 5,10-Methenyltetrahydrofolate + H2O (R02300, EC 2.1.2.10). Catalysed by glycine cleavage system T protein (aminomethyltransferase): gcvT.
* Folinic acid => 5,10-Methenyltetrahydrofolate. ATP + Folinic acid + H+ <=> ADP + Orthophosphate + 5,10-Methenyltetrahydrofolate (R02301, EC 6.3.3.2). Catalysed by 5-formyltetrahydrofolate cyclo-ligase: GP473_06825.
* 5,10-Methenyltetrahydrofolate => Tetrahydrofolate. 5'-Phosphoribosylglycinamide + 5,10-Methenyltetrahydrofolate + H2O <=> 5'-Phosphoribosyl-N-formylglycinamide + Tetrahydrofolate (R04326, EC 2.1.2.2). Catalysed by phosphoribosylglycinamide formyltransferase 1: GP473_06960.
* 10-Formyltetrahydrofolate <=> Tetrahydrofolate. 10-Formyltetrahydrofolate + 5'-Phosphoribosylglycinamide <=> Tetrahydrofolate + 5'-Phosphoribosyl-N-formylglycinamide (R04325, EC 2.1.2.2). Catalysed by phosphoribosylglycinamide formyltransferase 1: GP473_06960.
* 10-Formyltetrahydrofolate <=> Tetrahydrofolate. 10-Formyltetrahydrofolate + 1-(5'-Phosphoribosyl)-5-amino-4-imidazolecarboxamide <=> Tetrahydrofolate + 1-(5'-Phosphoribosyl)-5-formamido-4-imidazolecarboxamide (R04560, EC 2.1.2.3). Catalysed by phosphoribosylaminoimidazolecarboxamide formyltransferase / IMP cyclohydrolase: purH (GP473_06955).
* Folate => Tetrahydrofolate. Tetrahydrofolate + 2 NAD+ <=> Folate + 2 NADH + 2 H+ (R00937, EC 1.5.1.3). Catalysed by dihydrofolate reductase: GP473_02115.
* Folate => Tetrahydrofolate. Tetrahydrofolate + 2 NADP+ <=> Folate + 2 NADPH + 2 H+ (R00940, EC 1.5.1.3). Catalysed by dihydrofolate reductase: GP473_02115.
* Folate <=> Dihydrofolate. Dihydrofolate + NAD+ <=> Folate + NADH + H+ (R02235, EC 1.5.1.3). Catalysed by dihydrofolate reductase: GP473_02115.
* Folate <=> Dihydrofolate. Dihydrofolate + NADP+ <=> Folate + NADPH + H+ (R02236, EC 1.5.1.3). Catalysed by dihydrofolate reductase: GP473_02115.

[Other genes on the map]
* gcvP (GP473_00980): aminomethyl-transferring glycine dehydrogenase [K00281; EC 1.4.4.2]
* lpdA (GP473_08515): dihydrolipoyl dehydrogenase [K00382; EC 1.8.1.4]
* gcvH (GP473_00990): glycine cleavage system protein GcvH [K02437]

[Modules complete in this genome]
* Tetrahydrofolate biosynthesis, GTP => THF (M00126)
* C1-unit interconversion, prokaryotes (M00140)
* Betaine biosynthesis, choline => betaine (M00555)
* Glycine cleavage system (M00621)
